MapMan bin: Protein modification > glycosylation > N-linked glycosylation > complex N-glycan maturation > alpha-1,3-fucosyltransferase
Species: Erigeron canadensis
Database: MapMan bin assignment (PLAZA 5.0)
Identifier: 18.1.1.6.8
Parent bin: Protein modification > glycosylation > N-linked glycosylation > complex N-glycan maturation

Genes assigned to this bin (1):
- ECA236G3626
